Malonyl-CoA biosynthesis in Leishmania tarentolae

Class: Lipid metabolism. Proteins placed by automatic annotation (unreviewed entries).

Sub-pathway: malonyl-CoA from acetyl-CoA
Step 1 of 1: biotin carboxylase (EC 6.3.4.14); acetyl-CoA carboxylase (EC 6.4.1.2). Genes: LtaPh_3134600 (A0A640KNX3)
  N(6)-biotinyl-L-lysyl-[protein] + hydrogencarbonate + ATP = N(6)-carboxybiotinyl-L-lysyl-[protein] + ADP + phosphate + H(+) [RHEA:13501]
  hydrogencarbonate + acetyl-CoA + ATP = malonyl-CoA + ADP + phosphate + H(+) [RHEA:11308]
